A KEGG organism pathway
Organism: Salisediminibacterium beveridgei (Prokaryotes > Bacteria > Bacilli > Salisediminibacterium)
The steps and any description are KEGG's general ones. This genome's genes are matched to them by orthology.

Reactions
- Succinate semialdehyde => Succinate. Succinate semialdehyde + NAD+ + H2O <=> Succinate + NADH + H+ (R00713, EC 1.2.1.16). Catalysed by succinate-semialdehyde dehydrogenase / glutarate-semialdehyde dehydrogenase: gabD (BBEV_0459).
- Succinate semialdehyde => Succinate. Succinate semialdehyde + NADP+ + H2O <=> Succinate + NADPH + H+ (R00714, EC 1.2.1.16, 1.2.1.79). Catalysed by succinate-semialdehyde dehydrogenase / glutarate-semialdehyde dehydrogenase: gabD.
- L-Glutamate <=> Ammonia + 2-Oxoglutarate. L-Glutamate + NAD+ + H2O <=> 2-Oxoglutarate + Ammonia + NADH + H+ (R00243, EC 1.4.1.2, 1.4.1.3). Catalysed by glutamate dehydrogenase: gudB (BBEV_1419); glutamate dehydrogenase (NAD(P)+): gdhA (BBEV_2927).
- L-Glutamate <=> Ammonia + 2-Oxoglutarate. L-Glutamate + NADP+ + H2O <=> 2-Oxoglutarate + Ammonia + NADPH + H+ (R00248, EC 1.4.1.13, 1.4.1.3, 1.4.1.4). Catalysed by glutamate dehydrogenase (NAD(P)+): gdhA; glutamate dehydrogenase (NADP+): gdh-1 (BBEV_1537), gdh-2 (BBEV_2469); glutamate synthase (NADPH) large chain: gltS (BBEV_2292), gltA (BBEV_1996); glutamate synthase (NADPH) small chain: gltD-2 (BBEV_1995), gltD-1 (BBEV_0058).
- L-Glutamine + 2-Oxoglutarate => L-Glutamate. 2 L-Glutamate + NADP+ <=> L-Glutamine + 2-Oxoglutarate + NADPH + H+ (R00114, EC 1.4.1.13). Catalysed by glutamate synthase (NADPH) large chain: gltS, gltA; glutamate synthase (NADPH) small chain: gltD-2, gltD-1.
- L-Glutamate => L-Glutamine. ATP + L-Glutamate + Ammonia <=> ADP + Orthophosphate + L-Glutamine (R00253, EC 6.3.1.2). Catalysed by glutamine synthetase: glnA (BBEV_1742).
- L-Glutamine => Ammonia + L-Glutamate. L-Glutamine + H2O <=> L-Glutamate + Ammonia (R00256, EC 3.5.1.2, 6.3.5.5). Catalysed by carbamoyl-phosphate synthase large subunit: carB-2 (BBEV_1620), pyrAB (BBEV_1892); carbamoyl-phosphate synthase small subunit: carA (BBEV_1619), pyrAA (BBEV_1893); phosphoribosylformylglycinamidine synthase subunit PurQ / glutaminase: purQ (BBEV_2626).
- L-Glutamine => Carbamoyl phosphate. 2 ATP + L-Glutamine + HCO3- + H2O <=> 2 ADP + Orthophosphate + L-Glutamate + Carbamoyl phosphate (R00575, EC 6.3.5.5). Catalysed by carbamoyl-phosphate synthase large subunit: carB-2, pyrAB; carbamoyl-phosphate synthase small subunit: carA, pyrAA.
- 2-Oxoglutaramate => 2-Oxoglutarate. 2-Oxoglutaramate + H2O <=> 2-Oxoglutarate + Ammonia (R00269, EC 3.5.1.3). Catalysed by omega-amidase: BBEV_1154, mtnU (BBEV_2430).
- L-Glutamine => D-Glucosamine 6-phosphate. L-Glutamine + D-Fructose 6-phosphate <=> L-Glutamate + D-Glucosamine 6-phosphate (R00768, EC 2.6.1.16). Catalysed by glutamine---fructose-6-phosphate transaminase (isomerizing): glmS (BBEV_2964).
- L-Glutamine => 5-Phosphoribosylamine. 5-Phosphoribosylamine + Diphosphate + L-Glutamate <=> L-Glutamine + 5-Phospho-alpha-D-ribose 1-diphosphate + H2O (R01072, EC 2.4.2.14). Catalysed by amidophosphoribosyltransferase: purF (BBEV_2624).
- (S)-1-Pyrroline-5-carboxylate <=> L-Glutamate. (S)-1-Pyrroline-5-carboxylate + NAD+ + 2 H2O <=> L-Glutamate + NADH + H+ (R00707, EC 1.2.1.88). Catalysed by 1-pyrroline-5-carboxylate dehydrogenase: rocA (BBEV_2823).
- (S)-1-Pyrroline-5-carboxylate <=> L-Glutamate. (S)-1-Pyrroline-5-carboxylate + NADP+ + 2 H2O <=> L-Glutamate + NADPH + H+ (R00708, EC 1.2.1.88). Catalysed by 1-pyrroline-5-carboxylate dehydrogenase: rocA.
- Pyruvate => L-Alanine. L-Alanine + NAD+ + H2O <=> Pyruvate + Ammonia + NADH + H+ (R00396, EC 1.4.1.1). Catalysed by alanine dehydrogenase: ald (BBEV_1023).
- 2-Oxosuccinamate => Oxaloacetate. 2-Oxosuccinamate + H2O <=> Oxaloacetate + Ammonia (R00348, EC 3.5.1.3). Catalysed by omega-amidase: BBEV_1154, mtnU.
- L-Aspartate <=> Oxaloacetate. L-Aspartate + 2-Oxoglutarate <=> Oxaloacetate + L-Glutamate (R00355, EC 2.6.1.1). Catalysed by aspartate aminotransferase: aspB (BBEV_1477).
- L-Aspartate => Oxaloacetate. L-Aspartate + H2O + Oxygen <=> Oxaloacetate + Ammonia + Hydrogen peroxide (R00357, EC 1.4.3.16). Catalysed by L-aspartate oxidase: nadB (BBEV_2674).
- L-Asparagine => L-Aspartate. L-Asparagine + H2O <=> L-Aspartate + Ammonia (R00485, EC 3.5.1.1). Catalysed by L-asparaginase: ansA-1 (BBEV_1421), ansA-2 (BBEV_2725).
- L-Aspartate => Fumarate. L-Aspartate <=> Fumarate + Ammonia (R00490, EC 4.3.1.1). Catalysed by aspartate ammonia-lyase: ansB-1 (BBEV_0991), ansB-2 (BBEV_2723).
- L-Aspartate <=> D-Aspartate (R00491, EC 5.1.1.13). Catalysed by aspartate racemase: BBEV_0086.
- L-Aspartate <=> L-Asparagine. ATP + L-Aspartate + L-Glutamine + H2O <=> AMP + Diphosphate + L-Asparagine + L-Glutamate (R00578, EC 6.3.5.4). Catalysed by asparagine synthase (glutamine-hydrolysing): asnB (BBEV_3210).
- L-Aspartate => N6-(1,2-Dicarboxyethyl)-AMP. GTP + IMP + L-Aspartate <=> GDP + Orthophosphate + N6-(1,2-Dicarboxyethyl)-AMP (R01135, EC 6.3.4.4). Catalysed by adenylosuccinate synthase: purA (BBEV_0027).
- N6-(1,2-Dicarboxyethyl)-AMP => Fumarate. N6-(1,2-Dicarboxyethyl)-AMP <=> Fumarate + AMP (R01083, EC 4.3.2.2). Catalysed by adenylosuccinate lyase: purB (BBEV_2629).
- L-Aspartate => N-Carbamoyl-L-aspartate. Carbamoyl phosphate + L-Aspartate <=> Orthophosphate + N-Carbamoyl-L-aspartate (R01397, EC 2.1.3.2). Catalysed by aspartate carbamoyltransferase catalytic subunit: pyrB (BBEV_1895).
- L-Aspartate => N-(L-Arginino)succinate. ATP + L-Citrulline + L-Aspartate <=> AMP + Diphosphate + N-(L-Arginino)succinate (R01954, EC 6.3.4.5). Catalysed by argininosuccinate synthase: argG (BBEV_1622).
- N-(L-Arginino)succinate => Fumarate. N-(L-Arginino)succinate <=> Fumarate + L-Arginine (R01086, EC 4.3.2.1). Catalysed by argininosuccinate lyase: argH (BBEV_1623).

Name of this pathway: Alanine, aspartate and glutamate metabolism - Salisediminibacterium beveridgei
KEGG pathway bbev00250
Class: Metabolism > Amino acid metabolism
